4-aminobutanoate degradation in Trichoderma virens Gv29-8

Class: Amino-acid degradation. Proteins placed by automatic annotation (unreviewed entries).

Member: succinate-semialdehyde dehydrogenase (NAD(+)) (EC 1.2.1.24); succinate-semialdehyde dehydrogenase [NAD(P)(+)] (EC 1.2.1.16); succinate-semialdehyde dehydrogenase (NADP(+)) (EC 1.2.1.79). Genes: TRIVIDRAFT_85098 (G9MIJ4), TRIVIDRAFT_194915 (G9N6K9)
  succinate semialdehyde + NAD(+) + H2O = succinate + NADH + 2 H(+) [RHEA:13217]
  succinate semialdehyde + NADP(+) + H2O = succinate + NADPH + 2 H(+) [RHEA:13213]
